One subsystem of AGORA2 Vibrio fluvialis PG41, a genome-scale metabolic model of Vibrio fluvialis PG41, version 2.01: 17 reactions and 19 genes.

- ATP + 5-Phospho-alpha-D-ribose 1-diphosphate => Diphosphate + 1-(5-Phosphoribosyl)-ATP in the cytosol. ATP phosphoribosyltransferase (EC 2.4.2.17), encoded by g.210314.CDS.2257.
- H2O + 1-(5-Phosphoribosyl)-ATP => H+ + Diphosphate + 1-(5-Phosphoribosyl)-AMP in the cytosol. phosphoribosyl-ATP pyrophosphatase (EC 3.6.1.31), encoded by (g.210314.CDS.2263) and (g.210314.CDS.2263).
- H2O + 1-(5-Phosphoribosyl)-AMP => 1-(5-Phosphoribosyl)-5-[(5-phosphoribosylamino)methylideneamino]imidazole-4-carboxamide in the cytosol. phosphoribosyl-AMP cyclohydrolase (EC 3.5.4.19), encoded by (g.210314.CDS.2263) and (g.210314.CDS.2263).
- 1-(5-Phosphoribosyl)-5-[(5-phosphoribosylamino)methylideneamino]imidazole-4-carboxamide <=> 5-[(5-phospho-1-deoxyribulos-1-ylamino)methylideneamino]-1-(5-phosphoribosyl)imidazole-4-carboxamide in the cytosol. 1-(5-phosphoribosyl)-5-[(5-phosphoribosylamino)methylideneamino)imidazole-4-carboxamide isomerase (EC 5.3.1.16), encoded by g.210314.CDS.2660.
- L-glutamine + 5-[(5-phospho-1-deoxyribulos-1-ylamino)methylideneamino]-1-(5-phosphoribosyl)imidazole-4-carboxamide => 5-Amino-1-(5-Phospho-D-ribosyl)imidazole-4-carboxamide + D-erythro-1-(Imidazol-4-yl)glycerol 3-phosphate + L-glutamate + H+ in the cytosol. Imidazole-glycerol-3-phosphate synthase (EC 2.4.2.-), encoded by (g.210314.CDS.2529) and (g.210314.CDS.2289).
- D-erythro-1-(Imidazol-4-yl)glycerol 3-phosphate => H2O + 3-(Imidazol-4-yl)-2-oxopropyl phosphate in the cytosol. imidazoleglycerol-phosphate dehydratase (EC 4.2.1.19), encoded by g.210314.CDS.2926.
- 2-Oxoglutarate + L-Histidinol phosphate <=> L-glutamate + 3-(Imidazol-4-yl)-2-oxopropyl phosphate in the cytosol. Histidinol-phosphate aminotransferase (EC 2.6.1.9), encoded by g.210314.CDS.2460 or g.210314.CDS.2833.
- H2O + L-Histidinol phosphate => L-Histidinol + phosphate in the cytosol. histidinol-phosphatase (EC 3.1.3.15), encoded by g.210314.CDS.2926.
- H2O + L-Histidinol + 2 NAD+ => 3 H+ + L-histidine + 2 NADH in the cytosol. histidinol dehydrogenase (EC 1.1.1.23), encoded by g.210314.CDS.2223.
- L-histidine => Ammonium + Urocanate in the cytosol. Histidase (EC 4.3.1.3), encoded by g.210314.CDS.320.
- H2O + Urocanate => 4-Imidazolone-5-propanoate in the cytosol. Urocanase (EC 4.2.1.49), encoded by ((g.210314.CDS.204)) or ((g.210314.CDS.3772 or g.210314.CDS.2010)).
- 4-Imidazolone-5-propanoate + H2O => N-Formimidoyl-L-glutamate + H+ in the cytosol. Imidazolonepropionase (EC 3.5.2.7), encoded by g.210314.CDS.874.
- N-Formimidoyl-L-glutamate + H2O + H+ => Formamide + L-glutamate in the cytosol. formimidoylglutamase (EC 3.5.3.8), encoded by ((g.210314.CDS.603)) or ((g.210314.CDS.4152)).
- H+ + L-histidine => CO2 + Histamine in the cytosol. Histidine Decarboxylase (EC 4.1.1.22, 4.1.1.28), encoded by g.210314.CDS.1648.
- L-Histidinol + NAD+ <=> H+ + L-Histidinal + NADH in the cytosol. L-histidinol:NAD+ oxidoreductase, encoded by ((g.210314.CDS.2223)) or ((g.210314.CDS.2223)).
- H2O + L-Histidinal + NAD+ => 2 H+ + L-histidine + NADH in the cytosol. L-histidinal:NAD+ oxidoreductase, encoded by ((g.210314.CDS.2223)) or ((g.210314.CDS.2223)).
- H2O + imidazole-4-acetaldehyde + NAD+ => 2 H+ + imidazol-4-ylacetate + NADH in the cytosol. Imidazole Acetaldeyde Dehydrogenase (EC 1.2.1.3), encoded by g.210314.CDS.1501 or g.210314.CDS.4666.

Genes: g.210314.CDS.2257, g.210314.CDS.603, g.210314.CDS.4152, g.210314.CDS.320, g.210314.CDS.1648, g.210314.CDS.2223, g.210314.CDS.2926, g.210314.CDS.2460, g.210314.CDS.2833, g.210314.CDS.2529, g.210314.CDS.2289, g.210314.CDS.1501, g.210314.CDS.4666, g.210314.CDS.874, g.210314.CDS.2263, g.210314.CDS.2660, g.210314.CDS.204, g.210314.CDS.3772, g.210314.CDS.2010

Subsystem: Histidine metabolism